A KEGG organism pathway
Organism: Rufibacter radiotolerans (Prokaryotes > Bacteria > Bacteroidota > Rufibacter)
The steps and any description are KEGG's general ones. This genome's genes are matched to them by orthology.
Only part of this genome's gene assignments is listed here.

## Reactions
Glycerol => sn-Glycerol 3-phosphate. ATP + Glycerol <=> ADP + sn-Glycerol 3-phosphate (R00847, EC 2.7.1.30). Catalysed by glycerol kinase: glpK (TH63_14415).
Acyl phosphate + sn-Glycerol 3-phosphate => 1-Acyl-sn-glycerol 3-phosphate. Acyl phosphate + sn-Glycerol 3-phosphate <=> 1-Acyl-sn-glycerol 3-phosphate + Orthophosphate (R12241, EC 2.3.1.275). Catalysed by acyl phosphate:glycerol-3-phosphate acyltransferase: TH63_19575.
1,2-Diacyl-sn-glycerol => Phosphatidate. ATP + 1,2-Diacyl-sn-glycerol <=> ADP + Phosphatidate (R02240, EC 2.7.1.107). Catalysed by diacylglycerol kinase (ATP): TH63_17805; diacylglycerol kinase (ATP): TH63_07000.
Digalactosyl-diacylglycerol => 1,2-Diacyl-3-beta-D-galactosyl-sn-glycerol. Digalactosyl-diacylglycerol + H2O <=> 1,2-Diacyl-3-beta-D-galactosyl-sn-glycerol + D-Galactose (R04470, EC 3.2.1.22). Catalysed by alpha-galactosidase: TH63_14920.
D-Glyceraldehyde <=> D-Glycerate. D-Glyceraldehyde + NAD+ + H2O <=> D-Glycerate + NADH + H+ (R01752, EC 1.2.1.3). Catalysed by aldehyde dehydrogenase (NAD+): TH63_00475.
Glycerol <=> D-Glyceraldehyde. Glycerol + NADP+ <=> D-Glyceraldehyde + NADPH + H+ (R01041, EC 1.1.1.2). Catalysed by alcohol dehydrogenase (NADP+): TH63_10930.
Acyl-[acyl-carrier protein] => Acyl phosphate. Acyl-[acyl-carrier protein] + Orthophosphate <=> Acyl phosphate + Acyl-carrier protein (R12240, EC 2.3.1.274). Catalysed by phosphate acyltransferase: TH63_05515.

Name of this pathway: Glycerolipid metabolism - Rufibacter radiotolerans
KEGG pathway ruf00561
Class: Metabolism > Lipid metabolism
